L-proline biosynthesis in Anolis carolinensis

Class: Amino-acid biosynthesis. Proteins placed by automatic annotation (unreviewed entries).

Sub-pathway: L-glutamate 5-semialdehyde from L-glutamate
Step 2 of 2: glutamate-5-semialdehyde dehydrogenase (EC 1.2.1.41); glutamate 5-kinase (EC 2.7.2.11). Genes: ENSACAG00000004480.4 (G1KD01)
  L-glutamate 5-semialdehyde + phosphate + NADP(+) = L-glutamyl 5-phosphate + NADPH + H(+) [RHEA:19541]
  L-glutamate + ATP = L-glutamyl 5-phosphate + ADP [RHEA:14877]

Sub-pathway: L-glutamate 5-semialdehyde from L-ornithine
Step 1 of 1: ornithine aminotransferase (EC 2.6.1.13). Genes: oat (G1KU46)
  a 2-oxocarboxylate + L-ornithine = L-glutamate 5-semialdehyde + an L-alpha-amino acid [RHEA:13877]
  L-ornithine + 2-oxoglutarate = L-glutamate 5-semialdehyde + L-glutamate [RHEA:25160]

Sub-pathway: L-proline from L-glutamate 5-semialdehyde
Step 1 of 1: pyrroline-5-carboxylate reductase (EC 1.5.1.2). Genes: pycr3 (A0A803TDC2)
  L-proline + NAD(+) = (S)-1-pyrroline-5-carboxylate + NADH + 2 H(+) [RHEA:14105]
  L-proline + NADP(+) = (S)-1-pyrroline-5-carboxylate + NADPH + 2 H(+) [RHEA:14109]
Step 1 of 1: pyrroline-5-carboxylate reductase (EC 1.5.1.2). Genes: pycr1 (G1KK19), pycr3 (H9G5L6)
  L-proline + NADP(+) = (S)-1-pyrroline-5-carboxylate + NADPH + 2 H(+) [RHEA:14109]
  L-proline + NAD(+) = (S)-1-pyrroline-5-carboxylate + NADH + 2 H(+) [RHEA:14105]
